L-glutamine biosynthesis I

Organism: Corchorus capsularis
Source: CcapsularisCyc enzyme list, placed on PMN pathways by enzyme name (computationally predicted pathway/genome database)

Identifier: GLNSYN-PWY
Synonyms: L-glutamine - L-glutamate pathway
Pathway class: Ammonia Assimilation; L-glutamine Biosynthesis
Part of: ammonia assimilation cycle I
Linked pathways: L-glutamate -> L-glutamate Biosynthesis
Evidence in the reference record: experimental

Summary (from the reference record of this pathway):
In addition to be a building block for protein synthesis, glutamine, along with glutamate, asparagine, and aspartate are used to transport nitrogen through out the plant, and they represent 70% total free amino acids in Arabidopsis. Nitrogen is first assimilated from the soil into glutamine and glutamate via glutamine synthetase and glutamate synthase, and later into aspartate and asparagine via aspartate aminotransferase and asparagine synthetase. Plants have two types of glutamine synthetase isoenzymes: one located in the cytosol (GS1) and the other in the chloroplast (GS2). The Arabidopsis GS1 is encoded by a small family of five genes, whereas GS2 is encoded by a single gene. GS1 is the major form of glutamine synthetase detected in the root. In leaves, both GS1 and GS2 are abundant. GS1 is induced by sucrose. GS2 is induced by light (indeed phytochrome) and sucrose. The sucrose-inductions of GS1 and GS2 are at both mRNA and enzyme activity levels. In contrast, amino acids (aspartate, asparagine, glutamate and glutamine) were shown to have an antagonistic effect on the sucrose-induction of GS1 and GS2. Thus, the metabolic regulation of GS1 and GS2 in plant is controlled by the relative ratio of carbon versus nitrogen[PMID 10482686].

Reactions in order:
1. ammonium + L-glutamate + ATP => H+ + L-glutamine + ADP + phosphate (EC 6.3.1.2; GLUTAMINESYN-RXN)
   enzyme: glutamine synthetase, encoded by CCACVL1_12176, CCACVL1_31074, CCACVL1_01942, CCACVL1_24387, CCACVL1_07641, CCACVL1_27426

Genes (6): CCACVL1_12176, CCACVL1_31074, CCACVL1_01942, CCACVL1_24387, CCACVL1_07641, CCACVL1_27426
